A KEGG organism pathway
Organism: Chryseobacterium manosquense (Prokaryotes > Bacteria > Bacteroidota > Chryseobacterium)
Derived from the reference map by orthology, which does not show that the pathway is active here.
Only part of this genome's gene assignments is listed here.

## Reactions
  L-Tyrosine <=> 3-(4-Hydroxyphenyl)pyruvate. L-Tyrosine + 2-Oxoglutarate <=> 3-(4-Hydroxyphenyl)pyruvate + L-Glutamate (R00734, EC 2.6.1.1). Catalysed by aspartate aminotransferase: H0S70_04510, H0S70_04890.

Name of this pathway: Novobiocin biosynthesis - Chryseobacterium manosquense
KEGG pathway cmaq00401
Class: Metabolism > Biosynthesis of other secondary metabolites
